# Cellular respiration > glycolysis > cytosolic glycolysis > glyceraldehyde 3-phosphate dehydrogenase activities > NAD-dependent glyceraldehyde 3-phosphate dehydrogenase

Organism: Digitaria exilis
Source: MapMan bin assignment (PLAZA 5.0)

Genes assigned to this bin (7):
Dexi1A01G0019580, Dexi1B01G0018210, Dexi6A01G0002330, Dexi6A01G0002340, Dexi6B01G0002220, Dexi6B01G0002230, Dexi6B01G0009240

Identifier: 2.1.1.4.1
Parent bin: Cellular respiration > glycolysis > cytosolic glycolysis > glyceraldehyde 3-phosphate dehydrogenase activities
